Purine synthesis in Christensenella massiliensis Marseille P2438
Subsystem of AGORA2 Christensenella massiliensis Marseille P2438, a genome-scale metabolic model of Christensenella massiliensis Marseille P2438, version 2.01. It holds 11 reactions and 10 genes.

1. adenylsuccinate lyase, EC 4.3.2.2
   N6-(1,2-Dicarboxyethyl)-AMP <=> AMP + Fumarate  (cytosol)
   Genes: BN6468_RS11350

2. adenylosuccinate lyase, EC 4.3.2.2
   (S)-2-[5-Amino-1-(5-phospho-D-ribosyl)imidazole-4-carboxamido]succinate <=> 5-Amino-1-(5-Phospho-D-ribosyl)imidazole-4-carboxamide + Fumarate  (cytosol)
   Genes: BN6468_RS11350

3. Phosphoribosylaminoimidazolecarboxamide Formyltransferase, EC 2.1.2.3
   10-Formyltetrahydrofolate + 5-Amino-1-(5-Phospho-D-ribosyl)imidazole-4-carboxamide <=> 5-Formamido-1-(5-phospho-D-ribosyl)imidazole-4-carboxamide + 5,6,7,8-Tetrahydrofolate  (cytosol)
   Genes: BN6468_RS10130 and BN6468_RS10130

4. IMP Cyclohydrolase, EC 2.1.2.3, 3.5.4.10
   H2O + IMP <=> 5-Formamido-1-(5-phospho-D-ribosyl)imidazole-4-carboxamide  (cytosol)
   Genes: BN6468_RS10130 and BN6468_RS10130

5. Glutamine Phosphoribosyldiphosphate Amidotransferase, EC 2.4.2.14
   L-glutamine + H2O + 5-Phospho-alpha-D-ribose 1-diphosphate => L-glutamate + Diphosphate + 5-Phospho-beta-D-ribosylamine  (cytosol)
   Genes: BN6468_RS10115 or BN6468_RS09495

6. phosphoribosylglycinamide synthetase, EC 6.3.4.13
   ATP + Glycine + 5-Phospho-beta-D-ribosylamine => ADP + N1-(5-Phospho-D-ribosyl)glycinamide + H+ + phosphate  (cytosol)
   Genes: BN6468_RS10135

7. phosphoribosylglycinamide formyltransferase, irreversible, EC 2.1.2.2
   10-Formyltetrahydrofolate + N1-(5-Phospho-D-ribosyl)glycinamide => N2-Formyl-N1-(5-phospho-D-ribosyl)glycinamide + H+ + 5,6,7,8-Tetrahydrofolate  (cytosol)
   Genes: BN6468_RS10125

8. Phosphoribosylformylglycinamidine Synthase, EC 6.3.5.3
   ATP + N2-Formyl-N1-(5-phospho-D-ribosyl)glycinamide + L-glutamine + H2O => ADP + 2-(Formamido)-N1-(5-phospho-D-ribosyl)acetamidine + L-glutamate + H+ + phosphate  (cytosol)
   Genes: unknown gene and BN6468_RS04185 and BN6468_RS04185

9. phosphoribosylaminoimidazole synthase, EC 6.3.3.1
   ATP + 2-(Formamido)-N1-(5-phospho-D-ribosyl)acetamidine => ADP + 5-amino-1-(5-phospho-D-ribosyl)imidazole + 2 H+ + phosphate  (cytosol)
   Genes: BN6468_RS10120

10. Phosphoribosylaminoimidazole carboxylase, EC 4.1.1.21
   5-amino-1-(5-phospho-D-ribosyl)imidazole + ATP + Bicarbonate => 5-amino-1-(5-phospho-D-ribosyl)imidazole-4-carboxylate + ADP + H+ + phosphate  (cytosol)
   Genes: unknown gene and BN6468_RS10105

11. phosphoribosylaminoimidazolesuccinocarboxamide synthase, EC 6.3.2.6
   5-amino-1-(5-phospho-D-ribosyl)imidazole-4-carboxylate + L-aspartate + ATP => (S)-2-[5-Amino-1-(5-phospho-D-ribosyl)imidazole-4-carboxamido]succinate + ADP + H+ + phosphate  (cytosol)
   Genes: BN6468_RS10110